Histidine metabolism in Photobacterium phosphoreum
Subsystem of Photobacterium_phosphoreum_S20_bc16_testmultiplegenomes (TheMEMOLab/SalmonMicrobialGenomeAtlas_SMGA), a genome-scale metabolic model of Photobacterium phosphoreum. It holds 12 reactions and 10 genes.

1. ATP phosphoribosyltransferase, EC 2.4.2.17
   ATP + 5-Phospho-alpha-D-ribose 1-diphosphate => Diphosphate + 1-(5-Phosphoribosyl)-ATP  (cytosol)
   Genes: Photobacterium_phosphoreum_S20_bc16__testmultiplegenomes.RAST.CDS.841

2. phosphoribosyl-ATP pyrophosphatase, EC 3.6.1.31
   H2O + 1-(5-Phosphoribosyl)-ATP => H+ + Diphosphate + 1-(5-Phosphoribosyl)-AMP  (cytosol)
   Genes: Photobacterium_phosphoreum_S20_bc16__testmultiplegenomes.RAST.CDS.848

3. phosphoribosyl-AMP cyclohydrolase, EC 3.5.4.19
   H2O + 1-(5-Phosphoribosyl)-AMP => 1-(5-Phosphoribosyl)-5-[(5-phosphoribosylamino)methylideneamino]imidazole-4-carboxamide  (cytosol)
   Genes: Photobacterium_phosphoreum_S20_bc16__testmultiplegenomes.RAST.CDS.848

4. 1-(5-phosphoribosyl)-5-[(5-phosphoribosylamino)methylideneamino)imidazole-4-carboxamide isomerase, EC 5.3.1.16
   1-(5-Phosphoribosyl)-5-[(5-phosphoribosylamino)methylideneamino]imidazole-4-carboxamide <=> 5-[(5-phospho-1-deoxyribulos-1-ylamino)methylideneamino]-1-(5-phosphoribosyl)imidazole-4-carboxamide  (cytosol)
   Genes: Photobacterium_phosphoreum_S20_bc16__testmultiplegenomes.RAST.CDS.846

5. Imidazole-glycerol-3-phosphate synthase, EC 2.4.2.-, 4.1.3.-, 4.3.2.
   L-glutamine + 5-[(5-phospho-1-deoxyribulos-1-ylamino)methylideneamino]-1-(5-phosphoribosyl)imidazole-4-carboxamide => 5-Amino-1-(5-Phospho-D-ribosyl)imidazole-4-carboxamide + D-erythro-1-(Imidazol-4-yl)glycerol 3-phosphate + L-glutamate + H+  (cytosol)
   Genes: Photobacterium_phosphoreum_S20_bc16__testmultiplegenomes.RAST.CDS.845 or Photobacterium_phosphoreum_S20_bc16__testmultiplegenomes.RAST.CDS.847

6. imidazoleglycerol-phosphate dehydratase, EC 4.2.1.19
   D-erythro-1-(Imidazol-4-yl)glycerol 3-phosphate => H2O + 3-(Imidazol-4-yl)-2-oxopropyl phosphate  (cytosol)
   Genes: Photobacterium_phosphoreum_S20_bc16__testmultiplegenomes.RAST.CDS.844

7. Histidinol-phosphate aminotransferase (EC 2.6.1.9)
   2-Oxoglutarate + L-Histidinol phosphate <=> L-glutamate + 3-(Imidazol-4-yl)-2-oxopropyl phosphate  (cytosol)
   Genes: Photobacterium_phosphoreum_S20_bc16__testmultiplegenomes.RAST.CDS.843

8. formimidoylglutamase, EC 3.5.3.8
   N-Formimidoyl-L-glutamate + H2O + H+ => Formamide + L-glutamate  (cytosol)
   Genes: Photobacterium_phosphoreum_S20_bc16__testmultiplegenomes.RAST.CDS.3764

9. histidinol-phosphatase, EC 3.1.3.15
   H2O + L-Histidinol phosphate => L-Histidinol + phosphate  (cytosol)
   Genes: Photobacterium_phosphoreum_S20_bc16__testmultiplegenomes.RAST.CDS.844

10. L-histidinol:NAD+ oxidoreductase
   L-Histidinol + NAD+ <=> H+ + L-Histidinal + NADH  (cytosol)
   Genes: Photobacterium_phosphoreum_S20_bc16__testmultiplegenomes.RAST.CDS.842

11. L-histidinal:NAD+ oxidoreductase
   H2O + L-Histidinal + NAD+ => 2 H+ + L-histidine + NADH  (cytosol)
   Genes: Photobacterium_phosphoreum_S20_bc16__testmultiplegenomes.RAST.CDS.842

12. Imidazole Acetaldeyde Dehydrogenase, EC 1.2.1.3
   H2O + imidazole-4-acetaldehyde + NAD+ => 2 H+ + imidazol-4-ylacetate + NADH  (cytosol)
   Genes: Photobacterium_phosphoreum_S20_bc16__testmultiplegenomes.RAST.CDS.3291